Organism: Piscibacillus halophilus. Proteins placed by automatic annotation (unreviewed entries).

Other members. Genes: lspA (SAMN05216362_10153, A0A1H8YTB3)

Pathway: lipoprotein biosynthesis (signal peptide cleavage) (protein modification) in Piscibacillus halophilus.
